chlorogenic acid biosynthesis I

Organism: Arabidopsis lyrata
Source: AlyrataCyc enzyme list, placed on PMN pathways by enzyme name (computationally predicted pathway/genome database)

Steps:
1. L-quinate + (E)-4-coumaroyl-CoA => trans-5-O-(4-coumaroyl)-D-quinate + coenzyme A (EC 2.3.1.133; RXN-2601)
   no enzyme is linked to this step in the database
2. shikimate + (E)-4-coumaroyl-CoA => 4-coumaroylshikimate + coenzyme A (EC 2.3.1.133; 2.3.1.133-RXN)
   enzyme: shikimate O-hydroxycinnamoyltransferase, encoded by AL7G52750, AL5G30420, AL6G10980, AL6G18200, AL6G35260, AL5G30390, AL4G37570, AL1G64610, AL8G33890, AL8G18180, AL8G44200, AL8G44210, AL8G44190, AL883U10030, AL6G18190, AL7G52760
3. 4-coumaroylshikimate + NADPH + dioxygen + H+ => 5-O-caffeoylshikimate + NADP+ + H2O (EC 1.14.13.36; RXN-2581)
   enzyme: p-coumaroyl ester 3'-hydroxylase, encoded by AL4G38830, AL6G20390
4. 5-O-caffeoylshikimate + coenzyme A => (E)-caffeoyl-CoA + shikimate (EC 2.3.1; RXN-2621)
   no enzyme is linked to this step in the database
5. H+ + trans-5-O-(4-coumaroyl)-D-quinate + dioxygen + NADPH => chlorogenate + H2O + NADP+ (EC 1.14.13.36; 1.14.13.36-RXN)
   enzyme: trans-5-O-(4-coumaroyl)-D-quinate,NADPH:oxygen oxidoreductase (3-hydroxylating), encoded by AL4G38830, AL6G20390
   follows step 1
6. chlorogenate + coenzyme A <=> (E)-caffeoyl-CoA + L-quinate (EC 2.3.1; RXN-2622)
   no enzyme is linked to this step in the database
7. S-adenosyl-L-methionine + (E)-caffeoyl-CoA => H+ + feruloyl-CoA + S-adenosyl-L-homocysteine (EC 2.1.1.104; CAFFEOYL-COA-O-METHYLTRANSFERASE-RXN)
   enzyme: caffeoyl-CoA O-methyltransferase, encoded by AL7G17330, AL7G26750, AL2G26940, AL5G44620, AL2G26930, AL5G44610, AL1G40220
   follows step 4

Genes (25): AL7G52750, AL5G30420, AL6G10980, AL6G18200, AL6G35260, AL5G30390, AL4G37570, AL1G64610, AL8G33890, AL8G18180, AL8G44200, AL8G44210, AL8G44190, AL883U10030, AL6G18190, AL7G52760, AL4G38830, AL6G20390, AL7G17330, AL7G26750, AL2G26940, AL5G44620, AL2G26930, AL5G44610, AL1G40220

Identifier: PWY-6039
Pathway class: Cinnamate Biosynthesis
Linked pathways: (E)-4-coumaroyl-CoA -> phenylpropanoid biosynthesis, initial reactions
Evidence in the reference record: computational

Summary (from the reference record of this pathway):
Chlorogenic acids (CGAs) are a group of soluble phenolic compounds that are produced by a variety of plants, including Coffea canephora (robusta coffee). CGAs include esters formed between certain hydroxycinnamic acids and quinate or its derivative shikimate. The most common CGA compound is 5-caffeoylquinate (5-CQA) [PMID 17333503]. Other main groups of CGAs identified in green coffee beans include other CQA isomers, as well as dicaffeoylquinic and feruloylquinic acid isomers [PMID 12861362]. CGAs fulfil various physiological roles in plants. For example, they are known to be involved in the protection of plants from abiotic stresses such as UV damage and in increased resistance to bacterial infections [PMID 15107863]. Biosynthesis of 5-CQA can be catalyzed by the cytochrome P450 enzyme, CYP98A36. However, that enzyme can only hydroxylate the chlorogenic acid precursor 4-coumaroyl quinate. Another enzyme, CYP98A35, is able to metabolize both 4-coumaroyl quinate and 4-coumaroylshikimate with the same efficiency. CGA biosynthesis and accumulation occurred mainly in the shoot tip and in the phloem of the vascular bundles. The biosynthetic activity of chlorogenic acids was clearly reduced in ripening and ripe seeds, especially in Coffea canephora [PMID 18069248]. An alternate pathway for CGA biosynthesis is described in chlorogenic acid biosynthesis II.
